Organism: Flagellimonas aquimarina. Proteins placed by automatic annotation (unreviewed entries).

Other members. Genes: glgB (DKG77_14760, A0A316KU37)

Pathway: glycogen biosynthesis (glycan biosynthesis) in Flagellimonas aquimarina.
